# Clade-specific metabolism > Brassicaceae > glucosinolate degradation > nitrilase

Organism: Elaeis guineensis
Source: MapMan bin assignment (PLAZA 5.0)

Genes assigned to this bin (1):
- p5.00_sc00163_p0004

Identifier: 30.1.2.5
Parent bin: Clade-specific metabolism > Brassicaceae > glucosinolate degradation
